Organism: Dyella tabacisoli. Proteins placed by automatic annotation (unreviewed entries).

Sub-pathway: S-adenosylmethioninamine from S-adenosyl-L-methionine
Step 1 of 1: adenosylmethionine decarboxylase (EC 4.1.1.50). Genes: speD (DVJ77_08855, A0A369UPC3)
  S-adenosyl-L-methionine + H(+) = S-adenosyl 3-(methylsulfanyl)propylamine + CO2 [RHEA:15981]

Pathway: S-adenosylmethioninamine biosynthesis (amine and polyamine biosynthesis) in Dyella tabacisoli.
